# Vesicle trafficking > exocytic trafficking > secretory vesicle trafficking

Organism: Sequoiadendron giganteum
Source: MapMan bin assignment (PLAZA 5.0)

Vesicle trafficking > exocytic trafficking > secretory vesicle trafficking > membrane trafficking factor (GFS9) (2):
SEGI_03548, SEGI_27054

Vesicle trafficking > exocytic trafficking > secretory vesicle trafficking > ECHIDNA-YIP trafficking complex (5):
SEGI_27058, SEGI_41301, SEGI_37536, SEGI_40211, SEGI_36437

Identifier: 22.5.3
Parent bin: Vesicle trafficking > exocytic trafficking
Child terms with annotated genes: Vesicle trafficking > exocytic trafficking > secretory vesicle trafficking > membrane trafficking factor (GFS9) (2); Vesicle trafficking > exocytic trafficking > secretory vesicle trafficking > ECHIDNA-YIP trafficking complex (5)
